Fatty acid biosynthesis in Halothece sp. PCC 7418
Subsystem of KBase model GCF_000317635.1, a genome-scale metabolic model of Halothece sp. PCC 7418. It holds 30 reactions and 15 genes.
The model file names no subsystems; reactions are grouped by the subsystem or pathway that their identifiers have in BiGG, VMH, KEGG or MetaCyc, so a group may be only a fragment of its pathway.

reaction | equation | compartment | EC | gene rule | PMID
rxn06672_c0: biotin-carboxyl-carrier-protein:carbon-dioxide ligase (ADP-forming) | ATP + H2CO3 + Holo-[carboxylase] <=> ADP + Phosphate + H+ + Carboxybiotin-carboxyl-carrier protein | cytosol | 6.3.4.14 | PCC7418_RS14455 and PCC7418_RS16185 | -
rxn05324_c0: Dodecanoyl-[acyl-carrier protein]:malonyl-CoA C-acyltransferase(decarboxylating, oxoacyl- and enoyl-reducing) | NADH + 2 H+ + (2E)-Dodecenoyl-[acp] => NAD + Dodecanoyl-ACP | cytosol | 1.3.1.9, 2.3.1.86 | PCC7418_RS14600 | -
rxn05345_c0: dodecanoyl-[acyl-carrier-protein]:malonyl-[acyl-carrier-protein] C-acyltransferase (decarboxylating) | Dodecanoyl-ACP + Malonyl-acyl-carrierprotein- => CO2 + 3-oxotetradecanoyl-acp + ACP | cytosol | 2.3.1.179, 2.3.1.180, 2.3.1.41 | PCC7418_RS02645 and PCC7418_RS00135 and PCC7418_RS16895 and PCC7418_RS11755 | -
rxn05342_c0: (3R)-3-Hydroxytetradecanoyl-[acyl-carrier-protein]:NADP+ oxidoreductase | NADP + HMA <=> NADPH + 3-oxotetradecanoyl-acp | cytosol | 1.1.1.100, 2.3.1.85, 2.3.1.86 | PCC7418_RS07740 and PCC7418_RS01920 and PCC7418_RS07735 and PCC7418_RS18900 | -
rxn05458_c0: [Acyl-carrier-protein] acetyltransferase | CoA + H+ + hexadecanoyl-acp <=> Palmitoyl-CoA + ACP | cytosol | - | PCC7418_RS16890 | -
rxn05465_c0: Malonyl-CoA:[acyl-carrier-protein] S-malonyltransferase | H+ + Malonyl-CoA + ACP <=> CoA + Malonyl-acyl-carrierprotein- | cytosol | 2.3.1.39, 2.3.1.85, 2.3.1.86 | PCC7418_RS16890 | -
rxn05346_c0: butyryl-[acyl-carrier protein]:malonyl-[acyl-carrier-protein] C-acyltransferase (decarboxylating) | Butyryl-ACP + Malonyl-acyl-carrierprotein- => CO2 + 3-Oxohexanoyl-[acp] + ACP | cytosol | 2.3.1.179, 2.3.1.180, 2.3.1.41 | PCC7418_RS02645 and PCC7418_RS00135 and PCC7418_RS16895 and PCC7418_RS11755 | -
rxn05337_c0: (3R)-3-Hydroxyhexanoyl-[acyl-carrier-protein]:NADP+ oxidoreductase | NADP + D-3-Hydroxyhexanoyl-[acp] <=> NADPH + 3-Oxohexanoyl-[acp] | cytosol | 1.1.1.100, 2.3.1.85, 2.3.1.86 | PCC7418_RS07740 and PCC7418_RS01920 and PCC7418_RS07735 and PCC7418_RS18900 | -
rxn05349_c0: acetyl-CoA:[acyl-carrier-protein] S-acetyltransferase | Acetyl-CoA + ACP <=> CoA + Acetyl-ACP | cytosol | 2.3.1.179, 2.3.1.180, 2.3.1.38 | PCC7418_RS02645 and PCC7418_RS00135 and PCC7418_RS16895 and PCC7418_RS11755 | -
rxn05347_c0: Acyl-[acyl-carrier-protein]:malonyl-[acyl-carrier-protein] C-acyltransferase (decarboxylating) | Malonyl-acyl-carrierprotein- + Acetyl-ACP => CO2 + Acetoacetyl-ACP + ACP | cytosol | 2.3.1.179, 2.3.1.180, 2.3.1.41 | PCC7418_RS02645 and PCC7418_RS00135 and PCC7418_RS16895 and PCC7418_RS11755 | -
rxn05339_c0: (3R)-3-Hydroxybutanoyl-[acyl-carrier protein]:NADP+ oxidoreductase | NADP + (R)-3-Hydroxybutanoyl-[acyl-carrier protein] <=> NADPH + Acetoacetyl-ACP | cytosol | 1.1.1.100, 2.3.1.85, 2.3.1.86 | PCC7418_RS07740 and PCC7418_RS01920 and PCC7418_RS07735 and PCC7418_RS18900 | -
rxn09436_c0: fatty-acyl-ACP synthase (n-C14:0ACP), mitochondrial | H2O + 2 NADP + CO2 + Myristoyl-ACP + ACP => 2 NADPH + 2 H+ + Dodecanoyl-ACP + Malonyl-acyl-carrierprotein- | cytosol | - | - | -
rxn05350_c0: hexanoyl-[acyl-carrier protein]:malonyl-[acyl-carrier-protein] C-acyltransferase (decarboxylating) | H+ + Hexanoyl-ACP + Malonyl-acyl-carrierprotein- => CO2 + 3-oxooctanoyl-acp + ACP | cytosol | 2.3.1.179, 2.3.1.180, 2.3.1.41 | PCC7418_RS02645 and PCC7418_RS00135 and PCC7418_RS16895 and PCC7418_RS11755 | -
rxn05341_c0: (3R)-3-Hydroxyoctanoyl-[acyl-carrier-protein]:NADP+ oxidoreductase | NADP + (R)-3-Hydroxyoctanoyl-[acyl-carrier protein] <=> NADPH + H+ + 3-oxooctanoyl-acp | cytosol | 1.1.1.100, 2.3.1.85, 2.3.1.86 | PCC7418_RS07740 and PCC7418_RS01920 and PCC7418_RS07735 and PCC7418_RS18900 | -
rxn05348_c0: Decanoyl-[acyl-carrier protein]:malonyl-[acyl-carrier-protein] C-acyltransferase (decarboxylating) | Decanoyl-ACP + Malonyl-acyl-carrierprotein- => CO2 + 3-oxododecanoyl-acp + ACP | cytosol | 2.3.1.179, 2.3.1.180, 2.3.1.41 | PCC7418_RS02645 and PCC7418_RS00135 and PCC7418_RS16895 and PCC7418_RS11755 | -
rxn05340_c0: (3R)-3-Hydroxydodecanoyl-[acyl-carrier-protein]:NADP+ oxidoreductase | NADP + D-3-Hydroxydodecanoyl-[acp] <=> NADPH + 3-oxododecanoyl-acp | cytosol | 1.1.1.100, 2.3.1.85, 2.3.1.86 | PCC7418_RS07740 and PCC7418_RS01920 and PCC7418_RS07735 and PCC7418_RS18900 | -
rxn05344_c0: Tetradecanoyl-[acyl-carrier protein]:malonyl-[acyl-carrier-protein] C-acyltransferase (decarboxylating) | Myristoyl-ACP + Malonyl-acyl-carrierprotein- => CO2 + 3-oxohexadecanoyl-acp + ACP | cytosol | 2.3.1.179, 2.3.1.180, 2.3.1.41 | PCC7418_RS02645 and PCC7418_RS00135 and PCC7418_RS16895 and PCC7418_RS11755 | -
rxn05336_c0: (3R)-3-Hydroxypalmitoyl-[acyl-carrier-protein]:NADP+ oxidoreductase | NADP + R-3-hydroxypalmitoyl-acyl-carrierprotein- <=> NADPH + 3-oxohexadecanoyl-acp | cytosol | 1.1.1.100, 2.3.1.85, 2.3.1.86 | PCC7418_RS07740 and PCC7418_RS01920 and PCC7418_RS07735 and PCC7418_RS18900 | -
rxn05343_c0: Octanoyl-[acyl-carrier protein]:malonyl-[acyl-carrier-protein] C-acyltransferase (decarboxylating) | Octanoyl-ACP + Malonyl-acyl-carrierprotein- => CO2 + 3-oxodecanoyl-acp + ACP | cytosol | 2.3.1.179, 2.3.1.180, 2.3.1.41 | PCC7418_RS02645 and PCC7418_RS00135 and PCC7418_RS16895 and PCC7418_RS11755 | -
rxn05338_c0: (3R)-3-Hydroxydecanoyl-[acyl-carrier-protein]:NADP+ oxidoreductase | NADP + (R)-3-Hydroxydecanoyl-[acyl-carrier protein] <=> NADPH + H+ + 3-oxodecanoyl-acp | cytosol | 1.1.1.100, 2.3.1.85, 2.3.1.86 | PCC7418_RS07740 and PCC7418_RS01920 and PCC7418_RS07735 and PCC7418_RS18900 | -
rxn05327_c0: Decanoyl-[acyl-carrier protein]:malonyl-CoA C-acyltransferase(decarboxylating, oxoacyl- and enoyl-reducing) | NADH + 2 H+ + (2E)-Decenoyl-[acp] => NAD + Decanoyl-ACP | cytosol | 1.3.1.9, 2.3.1.86 | PCC7418_RS14600 | -
rxn05322_c0: Butyryl-[acyl-carrier protein]:malonyl-CoA C-acyltransferase(decarboxylating, oxoacyl- and enoyl-reducing) | NADH + 2 H+ + But-2-enoyl-[acyl-carrier protein] => NAD + Butyryl-ACP | cytosol | 1.3.1.9, 2.3.1.86 | PCC7418_RS14600 | -
rxn07579_c0: rxn07579 | NADH + H+ + (2E)-Octadecenoyl-[acp] <=> NAD + Stearoyl-[acyl-carrier protein] | cytosol | 1.3.1.-, 1.3.1.9 | PCC7418_RS14600 | -
rxn09450_c0: fatty-acid--CoA ligase (hexadecenoate), peroxisomal | ATP + CoA + hexadecenoate => PPi + AMP + Hexadecenoyl-CoA | cytosol | - | PCC7418_RS04565 and PCC7418_RS18320 | -
rxn05325_c0: Octanoyl-[acyl-carrier protein]:malonyl-CoA C-acyltransferase(decarboxylating, oxoacyl- and enoyl-reducing) | NADH + H+ + (2E)-Octenoyl-[acp] => NAD + Octanoyl-ACP | cytosol | 1.3.1.9, 2.3.1.86 | PCC7418_RS14600 | -
rxn00947_c0: Palmitate:CoA ligase (AMP-forming) | ATP + CoA + Palmitate => PPi + AMP + H+ + Palmitoyl-CoA | cytosol | 6.2.1.3 | PCC7418_RS04565 and PCC7418_RS18320 | -
rxn00533_c0: Acetyl-CoA:carbon-dioxide ligase (ADP-forming) | ATP + Acetyl-CoA + H2CO3 <=> ADP + Phosphate + H+ + Malonyl-CoA | cytosol | 6.4.1.2 | PCC7418_RS01965 | -
rxn05328_c0: Hexadecanoyl-[acyl-carrier protein]:malonyl-CoA C-acyltransferase(decarboxylating, oxoacyl- and enoyl-reducing) | NADH + H+ + (2E)-Hexadecenoyl-[acp] => NAD + hexadecanoyl-acp | cytosol | 1.3.1.9, 2.3.1.86 | PCC7418_RS14600 | -
rxn05323_c0: Tetradecanoyl-[acyl-carrier protein]:malonyl-CoA C-acyltransferase(decarboxylating, oxoacyl- and enoyl-reducing) | NADH + 2 H+ + (2E)-Tetradecenoyl-[acp] => NAD + Myristoyl-ACP | cytosol | 1.3.1.9, 2.3.1.86 | PCC7418_RS14600 | -
rxn05326_c0: Hexanoyl-[acyl-carrier protein]:malonyl-CoA C-acyltransferase(decarboxylating, oxoacyl- and enoyl-reducing) | NADH + H+ + (2E)-Hexenoyl-[acp] => NAD + Hexanoyl-ACP | cytosol | 1.3.1.9, 2.3.1.86 | PCC7418_RS14600 | -

Genes: PCC7418_RS02645, PCC7418_RS00135, PCC7418_RS16895, PCC7418_RS11755, PCC7418_RS14455, PCC7418_RS16185, PCC7418_RS14600, PCC7418_RS16890, PCC7418_RS07740, PCC7418_RS01920, PCC7418_RS07735, PCC7418_RS18900, PCC7418_RS04565, PCC7418_RS18320, PCC7418_RS01965